GMP biosynthesis in Zoogloea ramigera

Class: Purine metabolism. Proteins placed by automatic annotation (unreviewed entries).

Sub-pathway: GMP from XMP (L-Gln route)
Step 1 of 1: GMP synthase (glutamine-hydrolyzing) (EC 6.3.5.2). Genes: guaA_2 (ZRA01_34400, A0A4Y4D275)
  XMP + L-glutamine + ATP + H2O = GMP + L-glutamate + AMP + diphosphate + 2 H(+) [RHEA:11680]
